Organism: Saccharopolyspora flava. Proteins placed by automatic annotation (unreviewed entries).

Sub-pathway: L-ectoine from L-aspartate 4-semialdehyde
Step 1 of 3: diaminobutyrate--2-oxoglutarate transaminase (EC 2.6.1.76). Genes: SAMN05660874_02017 (A0A1I6QXE1)
  L-2,4-diaminobutanoate + 2-oxoglutarate = L-aspartate 4-semialdehyde + L-glutamate [RHEA:11160]
Step 2 of 3: diaminobutyrate acetyltransferase (EC 2.3.1.178). Genes: ectA (SAMN05660874_02016, A0A1I6QWY6)
  L-2,4-diaminobutanoate + acetyl-CoA = (2S)-4-acetamido-2-aminobutanoate + CoA + H(+) [RHEA:16901]
Step 3 of 3: ectoine synthase (EC 4.2.1.108). Genes: ectC (SAMN05660874_02018, A0A1I6QX18)
  (2S)-4-acetamido-2-aminobutanoate = L-ectoine + H2O [RHEA:17281]

Pathway: ectoine biosynthesis (amine and polyamine biosynthesis) in Saccharopolyspora flava.
